Organism: Macaca mulatta

Receptors in cell-cell communication lists:
KIR3DH: listed by ConnectomeDB2025; inferred from the human pair; PMID 33229411
TMIGD2: listed by ConnectomeDB2025; inferred from the human pair; PMID 25549724

Ligand: HHLA2